7-dehydroporiferasterol biosynthesis in Minicystis rosea
Subsystem of Minicystis-rosea (paromita98/RECONSTRUCTION-OF-GENOME-SCALE-METABOLIC-MODEL), a genome-scale metabolic model of Minicystis rosea. It holds 4 reactions.

reaction | equation | compartment | EC | gene rule | PMID
rxn02371_c0: 5alpha-cholest-7-en-3beta-ol, NADH:oxygen 5-oxidoreductase | H+ + O2 + NADH + Lathosterol => 2 H2O + NAD + Provitamin D3 | cytosol | 1.14.19.20, 1.14.21.6 | - | -
rxn04993_c0: 5alpha-cholest-7-en-3beta-ol, NADPH:oxygen 5-oxidoreductase | H+ + O2 + NADPH + Lathosterol => 2 H2O + NADP + Provitamin D3 | cytosol | 1.14.19.20, 1.14.21.6 | - | -
rxn07336_c0: 5alpha-cholest-7-en-3beta-ol, NAD(P)H:oxygen 5-oxidoreductase | NADP + Episterol <=> NADPH + 5,7,24(28)-Ergostatrienol | cytosol | 1.14.19.20, 1.14.21.6 | - | -
rxn15679_c0: 5alpha-cholest-7-en-3beta-ol, NAD(P)H:oxygen 5-oxidoreductase | NADP + Episterol <=> H+ + NADPH + 5-Dehydroepisterol | cytosol | 1.14.19.20, 1.14.21.6 | - | -